Protein biosynthesis > aminoacyl-tRNA synthetase activities > phenylalanine-tRNA ligase heterodimer
Hordeum vulgare, MapMan bin assignment (PLAZA 5.0)

Identifier: 17.2.16
Parent bin: Protein biosynthesis > aminoacyl-tRNA synthetase activities
Child terms with annotated genes: Protein biosynthesis > aminoacyl-tRNA synthetase activities > phenylalanine-tRNA ligase heterodimer > subunit alpha (2); Protein biosynthesis > aminoacyl-tRNA synthetase activities > phenylalanine-tRNA ligase heterodimer > subunit beta (2)

Protein biosynthesis > aminoacyl-tRNA synthetase activities > phenylalanine-tRNA ligase heterodimer > subunit alpha (2):
Horvu_MOREX_5H01G355100, Horvu_MOREX_6H01G492200

Protein biosynthesis > aminoacyl-tRNA synthetase activities > phenylalanine-tRNA ligase heterodimer > subunit beta (2):
- Horvu_MOREX_1H01G321400
- Horvu_MOREX_5H01G169400
